A KEGG organism pathway
Organism: Vibrio gazogenes (Prokaryotes > Bacteria > other Gammaproteobacteria > Vibrio)
Genes are placed on KEGG's reference pathway by orthology. The organism may not use every step.

## Interactions and regulation (reference wiring, genes placed by orthology)
- BSQ33_03805 [cheA] activates BSQ33_14830 [cheY]/BSQ33_03815 [cheY]/BSQ33_02950 [cheY] and BSQ33_02140 [cheV] group (BSQ33_02140 [cheV], BSQ33_04505 [cheV], BSQ33_20930 [cheV], BSQ33_14280 [cheV]) by phosphorylation.
- BSQ33_14830 [cheY]/BSQ33_03815 [cheY]/BSQ33_02950 [cheY] acts indirectly on the complex of BSQ33_04065 [fliN] + BSQ33_04070 [fliM] + BSQ33_04100 [fliG].
- BSQ33_14830 [cheY]/BSQ33_03815 [cheY]/BSQ33_02950 [cheY] dissociates from BSQ33_02945 [cheC].
- The complex of BSQ33_04065 [fliN] + BSQ33_04070 [fliM] + BSQ33_04100 [fliG] acts indirectly on the complex of BSQ33_13445 [motA] + motB.
- BSQ33_04500 [cheR] activates and inhibits BSQ33_16255 [mcp] group (BSQ33_16255 [mcp], BSQ33_00240 [mcp], BSQ33_00510 [mcp], BSQ33_01130 [mcp], BSQ33_01625 [mcp], BSQ33_01950 [mcp], BSQ33_01955 [mcp], BSQ33_01310 [mcp], BSQ33_03430 [mcp], BSQ33_04255 [mcp], BSQ33_05350 [mcp], BSQ33_06025 [mcp], BSQ33_09670 [mcp], BSQ33_07540 [mcp], BSQ33_09100 [mcp], BSQ33_09225 [mcp], BSQ33_09340 [mcp], BSQ33_11415 [mcp], BSQ33_20875 [mcp], BSQ33_19020 [mcp], BSQ33_21010 [mcp], BSQ33_21015 [mcp], BSQ33_20935 [mcp], BSQ33_20220 [mcp], BSQ33_21140 [mcp], BSQ33_20255 [mcp], BSQ33_21390 [mcp], BSQ33_13365 [mcp], BSQ33_15080 [mcp], BSQ33_14405 [mcp], BSQ33_15775 [mcp], BSQ33_16555 [mcp], BSQ33_16935 [mcp], BSQ33_16960 [mcp], BSQ33_17225 [mcp], BSQ33_14700 [mcp]) and BSQ33_13090 [aer] by methylation.
- BSQ33_13090 [aer] activates the complex of BSQ33_03790 [cheW]/BSQ33_03795 [cheW] + BSQ33_03805 [cheA].
- BSQ33_16255 [mcp] group activates the complex of BSQ33_03790 [cheW]/BSQ33_03795 [cheW] + BSQ33_03805 [cheA].
- BSQ33_03810 [cheZ] inhibits BSQ33_14830 [cheY]/BSQ33_03815 [cheY]/BSQ33_02950 [cheY] by dephosphorylation.
- BSQ33_06995 [cheX] inhibits BSQ33_14830 [cheY]/BSQ33_03815 [cheY]/BSQ33_02950 [cheY] by dephosphorylation.
- BSQ33_04065 [fliN] inhibits BSQ33_14830 [cheY]/BSQ33_03815 [cheY]/BSQ33_02950 [cheY] by dephosphorylation.
- Maltose activates BSQ33_02080 [malE].
- D-Ribose activates BSQ33_18725 [rbsB] group (BSQ33_18725 [rbsB], BSQ33_14485 [rbsB], BSQ33_17845 [rbsB], BSQ33_11665 [rbsB]).

## Genes
- BSQ33_16255: methyl-accepting chemotaxis protein [K03406]
- BSQ33_00240: chemotaxis protein [K03406]
- BSQ33_00510: chemotaxis protein [K03406]
- BSQ33_01130: hypothetical protein [K03406]
- BSQ33_01625: hypothetical protein [K03406]
- BSQ33_01950: methyl-accepting chemotaxis protein [K03406]
- BSQ33_01955: methyl-accepting chemotaxis protein [K03406]
- BSQ33_01310: hypothetical protein [K03406]
- BSQ33_03430: hypothetical protein [K03406]
- BSQ33_04255: chemotaxis protein [K03406]
- BSQ33_05350: hypothetical protein [K03406]
- BSQ33_06025: hypothetical protein [K03406]
- BSQ33_09670: chemotaxis protein [K03406]
- BSQ33_07540: chemotaxis protein [K03406]
- BSQ33_09100: chemotaxis protein [K03406]
- BSQ33_09225: hypothetical protein [K03406]
- BSQ33_09340: hypothetical protein [K03406]
- BSQ33_11415: methyl-accepting chemotaxis protein [K03406]
- BSQ33_20875: hypothetical protein [K03406]
- BSQ33_19020: hypothetical protein [K03406]
- BSQ33_21010: hypothetical protein [K03406]
- BSQ33_21015: methyl-accepting chemotaxis protein [K03406]
- BSQ33_20935: chemotaxis protein [K03406]
- BSQ33_20220: methyl-accepting chemotaxis protein [K03406]
- BSQ33_21140: methyl-accepting chemotaxis protein [K03406]
- BSQ33_20255: hypothetical protein [K03406]
- BSQ33_21390: chemotaxis protein [K03406]
- BSQ33_13365: methyl-accepting chemotaxis protein [K03406]
- BSQ33_15080: methyl-accepting chemotaxis protein [K03406]
- BSQ33_14405: chemotaxis protein [K03406]
- BSQ33_15775: methyl-accepting chemotaxis protein [K03406]
- BSQ33_16555: hypothetical protein [K03406]
- BSQ33_16935: hypothetical protein [K03406]
- BSQ33_16960: hypothetical protein [K03406]
- BSQ33_17225: hypothetical protein [K03406]
- BSQ33_14700: hypothetical protein [K03406]
- BSQ33_13090: chemotaxis protein [K03776]
- BSQ33_02080: maltose ABC transporter substrate-binding protein MalE [K10108]
- BSQ33_18725: hypothetical protein [K10439]
- BSQ33_14485: ABC transporter substrate-binding protein [K10439]
- BSQ33_17845: D-ribose ABC transporter substrate-binding protein RbsB [K10439]
- BSQ33_11665: sugar ABC transporter substrate-binding protein [K10439]
- BSQ33_03805: chemotaxis protein CheA [K03407; EC 2.7.13.3]
- BSQ33_03790: chemotaxis protein CheW [K03408]
- BSQ33_03795: hypothetical protein [K03408]
- BSQ33_14830: hypothetical protein [K03413]
- BSQ33_03815: response regulator [K03413]
- BSQ33_02950: two-component system response regulator [K03413]
- BSQ33_02945: chemotaxis protein CheC [K03410]
- BSQ33_03810: protein phosphatase [K03414]
- BSQ33_06995: chemotaxis protein CheX [K03409]
- BSQ33_02140: chemotaxis protein CheV [K03415]
- BSQ33_04505: chemotaxis protein CheW [K03415]
- BSQ33_20930: chemotaxis protein CheW [K03415]
- BSQ33_14280: chemotaxis protein CheW [K03415]
- BSQ33_04500: chemotaxis protein CheR [K00575; EC 2.1.1.80]
- BSQ33_04100: flagellar motor switch protein FliG [K02410]
- BSQ33_04070: flagellar motor switch protein FliM [K02416]
- BSQ33_04065: flagellar motor switch protein FliN [K02417]
- BSQ33_13445: flagellar motor protein PomA [K02556]
- motB (BSQ33_13450): flagellar motor protein MotB [K02557]

The pathway described above: Bacterial chemotaxis - Vibrio gazogenes
KEGG pathway vga02030
Class: Cellular Processes > Cell motility

Chemotaxis is the process by which cells sense chemical gradients in their environment and then move towards more favorable conditions. In chemotaxis, events at the receptors control autophosphorylation of the CheA histidine kinase, and the phosphohistidine is the substrate for the response regulator CheY, which catalyzes the transfer of the phosphoryl group to a conserved aspartate. The resulting CheY-P can interact with the switch mechanism in the motor. This interaction causes a change in behavior, such as in direction or speed of rotation of flagella.
